Dimethylallyl diphosphate biosynthesis in Ardeotis kori

Class: Isoprenoid biosynthesis. Proteins placed by automatic annotation (unreviewed entries).

Sub-pathway: dimethylallyl diphosphate from isopentenyl diphosphate
Step 1 of 1: isopentenyl-diphosphate Delta-isomerase (EC 5.3.3.2). Genes: Idi1 (ARDKOR_R05020, A0A7K8KXR9)
  isopentenyl diphosphate = dimethylallyl diphosphate [RHEA:23284]
